Exopolysaccharide biosynthesis - Thiomicrorhabdus xiamenensis
KEGG pathway txa00543
Organism: Thiomicrorhabdus xiamenensis (Prokaryotes > Bacteria > other Gammaproteobacteria > Thiomicrorhabdus)
Derived from the reference map by orthology, which does not show that the pathway is active here.
Class: Metabolism > Glycan biosynthesis and metabolism

Extracellular polysaccharides or exopolysaccharides (EPS) are diverse macromolecules synthesized by microorganisms and secreted into the surrounding environment. Major parts of biofilms for bacterial communities are formed by exopolysaccharides, such as colonic acid, alginate, Psl polysaccharide, poly-N-acetyl-glucosamine and vibrio polysaccharide. Other examples of EPSs include amylovoran and stewartan in plant-pathogenic bacteria, as well as industrially used xanthan.

Genes:
HQN79_04590: MBOAT family protein [K19294]
cysE (HQN79_03865): serine O-acetyltransferase [K00640; EC 2.3.1.30]
